Protein biosynthesis > organelle machinery > plastidial ribosome > large ribosomal subunit proteome > component psRPL9
Lonicera japonica, MapMan bin assignment (PLAZA 5.0)

Identifier: 17.7.2.1.7
Parent bin: Protein biosynthesis > organelle machinery > plastidial ribosome > large ribosomal subunit proteome

Genes assigned to this bin (1):
- Lj2A1006G34
